Organism: Rhodohalobacter mucosus. Proteins placed by automatic annotation (unreviewed entries).

Member: glutathione gamma-glutamate hydrolase (EC 3.4.19.13); gamma-glutamyltransferase (EC 2.3.2.2). Genes: ggt (DDZ15_05835, A0A316TQ97)
  glutathione + H2O = L-cysteinylglycine + L-glutamate [RHEA:28807]
  an S-substituted glutathione + H2O = an S-substituted L-cysteinylglycine + L-glutamate [RHEA:59468]
  an N-terminal (5-L-glutamyl)-[peptide] + an alpha-amino acid = 5-L-glutamyl amino acid + an N-terminal L-alpha-aminoacyl-[peptide] [RHEA:23904]
Member: glutathione gamma-glutamate hydrolase (EC 3.4.19.13); gamma-glutamyltransferase (EC 2.3.2.2). Genes: ggt (DDZ15_02505, A0A316TU01), ggt (DDZ15_05270, A0A316TU81)
  an S-substituted glutathione + H2O = an S-substituted L-cysteinylglycine + L-glutamate [RHEA:59468]
  glutathione + H2O = L-cysteinylglycine + L-glutamate [RHEA:28807]
  an N-terminal (5-L-glutamyl)-[peptide] + an alpha-amino acid = 5-L-glutamyl amino acid + an N-terminal L-alpha-aminoacyl-[peptide] [RHEA:23904]

Pathway: glutathione metabolism (sulfur metabolism) in Rhodohalobacter mucosus.
